Glycogen biosynthesis in Glossina pallidipes

Class: Glycan biosynthesis. Proteins placed by automatic annotation (unreviewed entries).

Member: glycogen(starch) synthase (EC 2.4.1.11). Genes: GPAI032572 (A0A1B0A2M7)
  [(1->4)-alpha-D-glucosyl](n) + UDP-alpha-D-glucose = [(1->4)-alpha-D-glucosyl](n+1) + UDP + H(+) [RHEA:18549]
Member: UTP--glucose-1-phosphate uridylyltransferase (EC 2.7.7.9). Genes: GPAI036342 (A0A1B0A749)
  alpha-D-glucose 1-phosphate + UTP + H(+) = UDP-alpha-D-glucose + diphosphate [RHEA:19889]
